Protoheme biosynthesis in Mariprofundus aestuarium

Class: Porphyrin-containing compound metabolism. Proteins placed by automatic annotation (unreviewed entries).

Sub-pathway: protoheme from protoporphyrin-IX
Step 1 of 1: protoporphyrin ferrochelatase (EC 4.98.1.1); coproporphyrin ferrochelatase (EC 4.99.1.9). Genes: hemH (Ga0123461_2283, A0A2K8L8U9)
  heme b + 2 H(+) = protoporphyrin IX + Fe(2+) [RHEA:22584]
  Fe-coproporphyrin III + 2 H(+) = coproporphyrin III + Fe(2+) [RHEA:49572]
